Organism: Spirodela polyrhiza
Source: MapMan bin assignment (PLAZA 5.0)

Genes assigned to this bin (1):
- Spipo19G0034000

MapMan bin: RNA processing > organelle machinery > pre-mRNA splicing > plastidial RNA splicing > group-II intron splicing > CRS2-CAF splicing factor complexes > component CRS2
Identifier: 16.11.4.1.1.9.1
Parent bin: RNA processing > organelle machinery > pre-mRNA splicing > plastidial RNA splicing > group-II intron splicing > CRS2-CAF splicing factor complexes
